Complex: Predicted complex ATP1A1-SEC61B
Organism: Homo sapiens
Complex Portal accession: CPX-17208

Components:
- ATP1A1 (Sodium/potassium-transporting ATPase subunit alpha-1, UniProt P05023)
- SEC61B (Protein transport protein Sec61 subunit beta, UniProt P60468)

hu.MAP: huMAP3_01366.1
Evidence: machine learning method evidence used in automatic assertion (ECO:0008004)